Organism: Salvia bowleyana
Source: MapMan bin assignment (PLAZA 5.0)

TREX/THO trafficking complex (14):
SalBow1G2294, SalBow2G0889, SalBow2G1248, SalBow2G1878, SalBow2G2773, SalBow2G3623, SalBow5G1256, SalBow6G1704, SalBow6G2568, SalBow8G0374, SalBow8G0540, SalBow8G2832, SalBow8G3632, SalBow8G5418

TREX-2 trafficking complex (6):
SalBow2G0767 SalBow2G1727 SalBow5G5409 SalBow6G0521 SalBow6G2464 SalBow8G3918

Remodeling (3):
SalBow3G4501 SalBow3G1183 SalBow3G2955

MapMan bin: RNA processing > messenger ribonucleoparticle (mRNP) export
Identifier: 16.10
Parent bin: RNA processing
Child terms with annotated genes: RNA processing > messenger ribonucleoparticle (mRNP) export > TREX/THO mRNP trafficking complex (14); RNA processing > messenger ribonucleoparticle (mRNP) export > TREX-2 mRNP trafficking complex (6); RNA processing > messenger ribonucleoparticle (mRNP) export > mRNP remodeling (3)
